MapMan bin: Amino acid metabolism > biosynthesis > glutamate family > glutamate-derived amino acids > proline > alternative pathway
Species: Setaria italica
Database: MapMan bin assignment (PLAZA 5.0)
Identifier: 4.1.1.1.4.2
Parent bin: Amino acid metabolism > biosynthesis > glutamate family > glutamate-derived amino acids > proline
Child terms with annotated genes: Amino acid metabolism > biosynthesis > glutamate family > glutamate-derived amino acids > proline > alternative pathway > ornithine aminotransferase (1)

Amino acid metabolism > biosynthesis > glutamate family > glutamate-derived amino acids > proline > alternative pathway > ornithine aminotransferase (1):
- Seita.9G157700
